acyl carrier protein metabolism

Organism: Amborella trichopoda
Source: AmborellaCyc enzyme list, placed on PMN pathways by enzyme name (computationally predicted pathway/genome database)

Reactions in order:
1. all holo-acyl carrier proteins + H2O => 4'-phosphopantetheine + all apo-acyl carrier proteins + H+ (EC 3.1.4.14; 3.1.4.14-RXN)
   no enzyme is linked to this step in the database
   follows step 2
2. all apo-acyl carrier proteins + coenzyme A => adenosine 3',5'-bisphosphate + all holo-acyl carrier proteins + H+ (EC 2.7.8.7; HOLO-ACP-SYNTH-RXN)
   enzyme: holo-[acyl-carrier-protein] synthase, encoded by V1.0_SCAFFOLD00029.45, V1.0_SCAFFOLD00095.43, V1.0_SCAFFOLD00049.128, V1.0_SCAFFOLD00061.259

Genes (4): V1.0_SCAFFOLD00029.45, V1.0_SCAFFOLD00095.43, V1.0_SCAFFOLD00049.128, V1.0_SCAFFOLD00061.259

Identifier: PWY-6012
Synonyms: [acp] metabolism; ACP metabolism
Pathway class: Protein Modification
Evidence in the reference record: experimental

Summary (from the reference record of this pathway):
All polyketide synthases, fatty-acid synthases and non-ribosomal peptide synthases require post-translational modification of their constituent acyl-carrier-protein (ACP) domains to become catalytically active. The inactive apo-proteins are converted into their active holo-forms by transfer of the 4'-phosphopantetheine moiety of coenzyme A to the side chain hydroxy group of a conserved serine residue in each ACP domain. The human 4'-phosphopantetheinyl transferase enzyme can activate both the ACP domain of the human cytosolic multifunctional fatty acid synthase and that associated with human mitochondria as well as peptidyl-carrier and acyl-carrier proteins from prokaryotes [PMID 12815048]. In yeast, on the other hand, three different enzymes catalyze the activation of different ACP proteins. Removal of the 4-phosphopantetheinyl moiety from holo-ACP is carried out by EC 3.1.4.14, acyl carrier protein phosphodiesterase. The enzyme from E. coli has been characterized, and found not to be essential for growth. Its physiological role of is unknown [PMID 16107329].
